One subsystem of EMBL GEMs Bacillus patagoniensis DSM 16117, a genome-scale metabolic model of Bacillus patagoniensis DSM 16117: 7 reactions and 12 genes.
The model file names no subsystems; reactions are grouped by the subsystem or pathway that their identifiers have in BiGG, VMH, KEGG or MetaCyc, so a group may be only a fragment of its pathway.

1. Acetyl CoA C acyltransferase  decanoyl CoA, EC 2.3.1.16
   Acetyl-CoA + Decanoyl CoA ⇌ 3-Oxododecanoyl-CoA + CoA  (cytosol)
   Genes: WP_078392163.1

2. Acetyl CoA C acyltransferase  dodecanoyl CoA
   Acetyl-CoA + Dodecanoyl CoA n C120CoA ⇌ 3-Oxotetradecanoyl-CoA + CoA  (cytosol)
   Genes: WP_078392163.1

3. Acyl CoA dehydrogenase  2 methylbutnoyl CoA, EC 1.3.99.2
   O2 + 2 2-Methylbutanoyl-CoA → 2 H2O + 2 Trans-2-Methylbut-2-enoyl-CoA  (cytosol)
   Genes: WP_078390806.1 or WP_078391002.1 or WP_078392162.1

4. Acyl CoA dehydrogenase  decanoyl CoA, EC 1.1.1, 1.3.99.3
   NAD+ + Decanoyl CoA ⇌ Trans-Dec-2-enoyl-CoA + H+ + NADH  (cytosol)
   Genes: WP_078393042.1

5. Acyl CoA dehydrogenase  dodecanoyl CoA
   NAD+ + Dodecanoyl CoA n C120CoA ⇌ H+ + NADH + Trans Dodec 2 enoyl CoA  (cytosol)
   Genes: WP_078393042.1

6. 3 hydroxyacyl CoA dehydrogenase
   NAD+ + 3-Hydroxy-2-methylpropanoate → H+ + NADH + S Methylmalonate semialdehyde  (cytosol)
   Genes: WP_078392164.1

7. B-ketoacyl synthetase (n-C14:0), EC 2.3.1.41
   Acetyl-CoA + 17 H+ + 6 Malonyl-CoA + 12 NADPH → 6 CO2 + 7 CoA + 5 H2O + 12 NADP+ + Tetradecanoate (n-C14:0)  (cytosol)
   Genes: WP_078391532.1 and WP_078391533.1 and WP_078391759.1 and WP_078392997.1 and WP_078395273.1 and WP_078395747.1

Subsystem: Lipids